Spermidine biosynthesis in Streptomyces fagopyri

Class: Amine and polyamine biosynthesis. Proteins placed by automatic annotation (unreviewed entries).

Sub-pathway: spermidine from putrescine
Step 1 of 1: spermidine synthase (EC 2.5.1.16). Genes: speE (GFH48_19555, A0A5Q0LDK5)
  S-adenosyl 3-(methylsulfanyl)propylamine + putrescine = S-methyl-5'-thioadenosine + spermidine + H(+) [RHEA:12721]
